Pathway: Galactose metabolism - Weissella sagaensis
KEGG pathway wsa00052
Organism: Weissella sagaensis (Prokaryotes > Bacteria > Bacilli > Weissella)
The steps and any description are KEGG's general ones. This genome's genes are matched to them by orthology.
Only part of this genome's gene assignments is listed here.
Class: Metabolism > Carbohydrate metabolism

[Reactions]
* UDP-alpha-D-galactose <=> UDP-glucose. UDP-glucose <=> UDP-alpha-D-galactose (R00291, EC 5.1.3.2). Catalysed by UDP-glucose 4-epimerase: AB9G37_02340, galE (AB9G37_08760).
* D-Galactonate => 2-Dehydro-3-deoxy-D-galactonate. D-Galactonate <=> 2-Dehydro-3-deoxy-D-galactonate + H2O (R03033, EC 4.2.1.6). Catalysed by galactonate dehydratase: dgoD (AB9G37_09190).
* D-Galactose <=> D-Tagatose (R13545, EC 5.3.1.4). Catalysed by L-arabinose isomerase: araA (AB9G37_08290).
* Sucrose => D-Glucose + D-Fructose. Sucrose + H2O <=> D-Fructose + D-Glucose (R00801, EC 3.2.1.26). Catalysed by beta-fructofuranosidase: AB9G37_02165.
* Raffinose => Melibiose. Raffinose + H2O <=> Melibiose + D-Fructose (R02410, EC 3.2.1.26). Catalysed by beta-fructofuranosidase: AB9G37_02165.
* Stachyose => D-Gal alpha 1->6D-Gal alpha 1->6D-Glucose. Stachyose + H2O <=> D-Gal alpha 1->6D-Gal alpha 1->6D-Glucose + D-Fructose (R03635, EC 3.2.1.26). Catalysed by beta-fructofuranosidase: AB9G37_02165.
* D-Glucose 1-phosphate <=> UDP-glucose. UTP + D-Glucose 1-phosphate <=> Diphosphate + UDP-glucose (R00289, EC 2.7.7.9). Catalysed by UTP--glucose-1-phosphate uridylyltransferase: galU (AB9G37_05120).

[Modules complete in this genome]
* Galactose degradation, Leloir pathway, galactose => alpha-D-glucose-1P (M00632)
* UDP-Galf biosynthesis, UDP-Glc => UDP-Galf (M01004)
